# Hyperphenylalaninemia Due to Guanosine Triphosphate Cyclohydrolase Deficiency (SMP0120772, PW122033)

Organism: Rattus norvegicus
Category: Metabolite Pathway / Disease
Propagated by homology from SMP0000487

## Steps
1. Guanosine triphosphate + Water => Formic acid + Formamidopyrimidine nucleoside triphosphate; catalyst: GTP cyclohydrolase (Gchfr, Gch1); EC 3.5.4.16; in Cytosol
2. Formamidopyrimidine nucleoside triphosphate + Water => Formic acid + 2,5-Diaminopyrimidine nucleoside triphosphate; catalyst: GTP cyclohydrolase (Gchfr, Gch1); EC 3.5.4.16; in Cytosol
3. 2,5-Diaminopyrimidine nucleoside triphosphate => 2,5-Diamino-6-(5'-triphosphoryl-3',4'-trihydroxy-2'-oxopentyl)-amino-4-oxopyrimidine; catalyst: GTP cyclohydrolase (Gchfr, Gch1); EC 3.5.4.16; in Cytosol
4. 2,5-Diamino-6-(5'-triphosphoryl-3',4'-trihydroxy-2'-oxopentyl)-amino-4-oxopyrimidine => Dihydroneopterin triphosphate + Water; catalyst: GTP cyclohydrolase (Gchfr, Gch1); EC 3.5.4.16; in Cytosol
5. Dihydroneopterin triphosphate => Dyspropterin + PPPi; catalyst: 6-pyruvoyl tetrahydrobiopterin synthase (Pts); EC 4.2.3.12; in Cytosol
6. Dyspropterin + NADP => 1-hydroxy-2-Oxopropyl tetrahydropterin + NADPH; catalyst: Sepiapterin reductase (Spr); EC 1.1.1.153; in Cytosol
7. Dyspropterin + NADP => 6-Lactoyltetrahydropterin + NADPH; catalyst: Sepiapterin reductase (Spr); EC 1.1.1.153; in Cytosol
8. 6-Lactoyltetrahydropterin + NADP => Tetrahydrobiopterin + NADPH; catalyst: Sepiapterin reductase (Spr); EC 1.1.1.153; in Cytosol
9. NADP + Tetrahydrobiopterin + Water => 7,8-Dihydroneopterin + NADPH; catalyst: Dihydrofolate reductase (Dhfr); EC 1.5.1.3; in Cytosol
10. 7,8-Dihydroneopterin + NADP => NADPH + Sepiapterin; catalyst: Sepiapterin reductase (Spr); EC 1.1.1.153; in Cytosol
11. 7,8-Dihydroneopterin + NADPH => NADP + Sepiapterin; catalyst: Carbonyl reductase [NADPH] 1 (Cbr1); in Cytosol
12. 7,8-Dihydroneopterin => Neopterin; in Cytosol
13. NADP + Tetrahydrobiopterin => Dihydrobiopterin + NADPH; catalyst: Dihydropteridine reductase (Qdpr); EC 1.5.1.34; in Cytosol
14. NAD + 6-Lactoyltetrahydropterin <=> 1-hydroxy-2-Oxopropyl tetrahydropterin + NADH; catalyst: Sepiapterin reductase (Spr); EC 1.1.1.153; in Cytosol
15. 6-Lactoyltetrahydropterin => Sepiapterin; in Cytosol
16. Dyspropterin + NADP => 6-Lactoyltetrahydropterin + NADPH; catalyst: Aldose reductase (Akr1b1); EC 1.1.1.21; in Cytosol
17. Dyspropterin + NADP => 6-Lactoyltetrahydropterin + NADPH; catalyst: Carbonyl reductase [NADPH] 1 (Cbr1); in Cytosol

## Linked pathways
Purine Metabolism (SMP0000050) via Guanosine triphosphate

## Proteins
Carbonyl reductase [NADPH] 1 (Cbr1, Q3KR58); Dihydrofolate reductase (Dhfr, Q920D2); GTP cyclohydrolase 1 (Gch1, P22288); GTP cyclohydrolase 1 feedback regulatory protein (Gchfr, P70552); 6-pyruvoyl tetrahydrobiopterin synthase (Pts, P27213); Sepiapterin reductase (Spr, P18297); Dihydropteridine reductase (Qdpr, P11348); Aldose reductase (Akr1b1, P07943)

## Metabolites
1-hydroxy-2-Oxopropyl tetrahydropterin; 2,5-Diamino-6-(5'-triphosphoryl-3',4'-trihydroxy-2'-oxopentyl)-amino-4-oxopyrimidine; 2,5-Diaminopyrimidine nucleoside triphosphate; 6-Lactoyltetrahydropterin; 7,8-Dihydroneopterin; Dihydrobiopterin; Dihydroneopterin triphosphate; Dyspropterin; Formamidopyrimidine nucleoside triphosphate; Formic acid; Guanosine triphosphate; NAD; NADH; NADP; NADPH; Neopterin; PPPi; Sepiapterin; Tetrahydrobiopterin; Water

## Description
Hyperphenylalaninemia is the high presence of phenylalanine in the system/blood caused by a genetic mutation. In this case a missense error in the gene which encodes GTP cyclohydrolase. Consequently, this form of hyperphenylalaninemia is also called GTP cyclohydrolase I deficiency and/or dopa-responsive dystonia. It is an autosomal recessive mutation. The mutation results in a reduction in the production of BH4 which is a necessary component in the reaction which transforms phenylalanine to other products in the body. Common symptoms include: abnormality of eye mpvement, choreoathetosis, dysphagia, dystonia, excessive salivation, hypekinesis, lethargy, limb hyptertonia, seizures, tremor, among others.

## References
PMID 10770663, PMID 1985963, PMID 7802677, PMID 2557335, PMID 8702680, PMID 9092499, PMID 15489334, PMID 1939130, PMID 8137809